# Polyketide sugar unit biosynthesis - Propionimicrobium sp. PCR01-08-3
KEGG pathway prop00523
Organism: Propionimicrobium sp. PCR01-08-3 (Prokaryotes > Bacteria > Actinomycetota > Propionimicrobium)
Projected from a reference pathway through KEGG orthologs, so not all of it need apply to this organism.
Class: Metabolism > Metabolism of terpenoids and polyketides

dTDP-L-Rha biosynthesis, Glc-1P => dTDP-L-Rha (module M00793, complete in this genome)
(1) D-Glucose 1-phosphate => dTDP-glucose. dTTP + D-Glucose 1-phosphate <=> Diphosphate + dTDP-glucose (R02328, EC 2.7.7.24). Catalysed by glucose-1-phosphate thymidylyltransferase: rfbA (QQ658_14225).
(2) dTDP-glucose => dTDP-4-oxo-6-deoxy-D-glucose. dTDP-glucose <=> dTDP-4-oxo-6-deoxy-D-glucose + H2O (R06513, EC 4.2.1.46). Catalysed by dTDP-glucose 4,6-dehydratase: rfbB (QQ658_14210).
(3) dTDP-4-oxo-6-deoxy-D-glucose <=> dTDP-4-dehydro-beta-L-rhamnose (R06514, EC 5.1.3.13). Catalysed by dTDP-4-dehydrorhamnose 3,5-epimerase/reductase: QQ658_14215.
(4) dTDP-4-dehydro-beta-L-rhamnose => dTDP-L-rhamnose. dTDP-L-rhamnose + NADP+ <=> dTDP-4-dehydro-beta-L-rhamnose + NADPH + H+ (R02777, EC 1.1.1.133). Catalysed by dTDP-4-dehydrorhamnose 3,5-epimerase/reductase: QQ658_14215.

Modules complete in this genome
- dTDP-L-Rha biosynthesis, Glc-1P => dTDP-L-Rha (M00793)
